# Polyamine metabolism > polyamine conjugation

Organism: Setaria viridis
Source: MapMan bin assignment (PLAZA 5.0)

Polyamine metabolism > polyamine conjugation > polyamine N-acetyltransferase (NATA) (3):
LOC117833725, LOC117836217, LOC117836546

Identifier: 8.4
Parent bin: Polyamine metabolism
Child terms with annotated genes: Polyamine metabolism > polyamine conjugation > polyamine N-acetyltransferase (NATA) (3)
